EMBL GEMs Pseudoalteromonas spongiae UST010723 006: Citric Acid Cycle
Organism: Pseudoalteromonas spongiae UST010723 006
10 reactions and 17 genes.
The model file names no subsystems; reactions are grouped by the subsystem or pathway that their identifiers have in BiGG, VMH, KEGG or MetaCyc, so a group may be only a fragment of its pathway.

- Fumarate + H2O <=> L-Malate in the cytosol. Fumarase (EC 4.2.1.2), encoded by WP_010559253.1 or WP_010560367.1.
- L-Malate + NAD+ <=> H+ + NADH + Oxaloacetate in the cytosol. Malate dehydrogenase (EC 1.1.1.37), encoded by WP_010561728.1.
- Acetyl-CoA + H2O + Oxaloacetate => Citrate + CoA + H+ in the cytosol. Citrate synthase (EC 2.3.3.3), encoded by WP_010560040.1.
- Citrate <=> Isocitrate in the cytosol. Aconitase (EC 4.2.1.3), encoded by WP_010561546.1 or WP_084616598.1.
- Cis-Aconitate + H2O <=> Isocitrate in the cytosol. Aconitase (half-reaction B, Isocitrate hydro-lyase) (EC 4.2.1.3), encoded by WP_010561546.1 or WP_084616598.1.
- Isocitrate + NADP+ <=> 2-Oxoglutarate + CO2 + NADPH in the cytosol. Isocitrate dehydrogenase (NADP) (EC 1.1.1.42), encoded by WP_010560209.1 or WP_096035285.1.
- 2-Oxoglutarate + CoA + NAD+ => CO2 + NADH + Succinyl-CoA in the cytosol. 2-Oxogluterate dehydrogenase (EC 2.3.1.61), encoded by WP_010560045.1 and WP_010560046.1 and WP_010561735.1.
- ATP + CoA + Succinate <=> ADP + Phosphate + Succinyl-CoA in the cytosol. Succinyl-CoA synthetase (ADP-forming) (EC 6.2.1.5), encoded by WP_010560047.1 and WP_010560048.1.
- Citrate <=> Cis-Aconitate + H2O in the cytosol. Aconitase (half-reaction A, Citrate hydro-lyase) (EC 4.2.1.3), encoded by WP_010561546.1 or WP_084616598.1.
- FADH2 + Fumarate => FAD + Succinate in the cytosol. Succinate dehydrogenase (EC 1.3.5.1), encoded by WP_010560042.1 and WP_010560043.1 and WP_010560044.1 and WP_040641627.1.